Glutathione metabolism - Desulfatibacillum aliphaticivorans
KEGG pathway dal00480
Organism: Desulfatibacillum aliphaticivorans (Prokaryotes > Bacteria > Thermodesulfobacteriota > Desulfatibacillum)
The steps and any description are KEGG's general ones. This genome's genes are matched to them by orthology.
Class: Metabolism > Metabolism of other amino acids

Reactions:
- 5-Oxoproline => L-Glutamate. ATP + 5-Oxoproline + 2 H2O <=> ADP + Orthophosphate + L-Glutamate (R00251, EC 3.5.2.9). Catalysed by 5-oxoprolinase (ATP-hydrolysing): Dalk_4188.
- NADPH + Glutathione disulfide => NADP+ + Glutathione. 2 Glutathione + NADP+ <=> Glutathione disulfide + NADPH + H+ (R00115, EC 1.8.1.7). Catalysed by glutathione reductase (NADPH): Dalk_3868.
- Cys-Gly => Glycine + L-Cysteine. Cys-Gly + H2O <=> L-Cysteine + Glycine (R00899, EC 3.4.11.1). Catalysed by leucyl aminopeptidase: Dalk_1613.
- R-S-Cysteinylglycine => S-Substituted L-cysteine + Glycine. R-S-Cysteinylglycine + H2O <=> S-Substituted L-cysteine + Glycine (R04951, EC 3.4.11.1). Catalysed by leucyl aminopeptidase: Dalk_1613.
- NADP+ => NADPH. Isocitrate + NADP+ <=> 2-Oxoglutarate + CO2 + NADPH + H+ (R00267, EC 1.1.1.42). Catalysed by isocitrate dehydrogenase: Dalk_1934.
- NADP+ => NADPH. 6-Phospho-D-gluconate + NADP+ <=> D-Ribulose 5-phosphate + CO2 + NADPH + H+ (R01528, EC 1.1.1.44). Catalysed by 6-phosphogluconate dehydrogenase: Dalk_3008.
- NADP+ => NADPH. beta-D-Glucose 6-phosphate + NADP+ <=> D-Glucono-1,5-lactone 6-phosphate + NADPH + H+ (R02736, EC 1.1.1.363, 1.1.1.49). Catalysed by glucose-6-phosphate 1-dehydrogenase: Dalk_3007.
- L-Ornithine => Putrescine. L-Ornithine <=> Putrescine + CO2 (R00670, EC 4.1.1.17). Catalysed by ornithine decarboxylase: Dalk_1504.
- Putrescine => Spermidine. S-Adenosylmethioninamine + Putrescine <=> 5'-Methylthioadenosine + Spermidine (R01920, EC 2.5.1.16). Catalysed by spermidine synthase: Dalk_0792.
- Cadaverine => Aminopropylcadaverine. S-Adenosylmethioninamine + Cadaverine <=> 5'-Methylthioadenosine + Aminopropylcadaverine (R08359, EC 2.5.1.16). Catalysed by spermidine synthase: Dalk_0792.
